Fatty Acid Oxidation (Steareate) (SMP0376933)

Organism: Escherichia coli O55:H7 str. CB9615
Category: Metabolite Pathway / Metabolic
Propagated by homology from SMP0001040

Reactions among these elements:
1. Stearoyl-CoA + Hydrogen Ion + an oxidized electron-transfer flavoprotein  => Reduced electron-transfer flavoprotein + (2E)-Octadecenoyl-CoA

Compounds and other labels in the diagram:
(2E)-Octadecenoyl-CoA; 3-hydroxyoctadecanoyl-CoA; 3-Oxooctadecanoyl-CoA; Acetyl-CoA; Adenosine monophosphate; Adenosine triphosphate; an oxidized electron-transfer flavoprotein ; Coenzyme A; Fatty acid; Hydrogen Ion; NAD; NADH; Reduced electron-transfer flavoprotein; Stearic acid; Stearoyl-CoA; Water

Summary:
Fatty acid oxidation is also known as beta-oxidation. Fatty acids are an important energy source because they are anhydrous and can be reduced. Fatty acids are good sources of energy as they yield more energy than carbohydrates. The fatty acid oxidation pathway degrades fatty acids into acetyl-CoA under anaerobic and aerobic conditions. Enzymes of this pathway can process short and long chain fatty acids. The first step in the pathway is the conversion of acyl-CoA to enoyl-CoA. The pathway continues in a cycle, each turn removing two carbon atoms from the input acyl-CoA to produce acetyl-CoA. Each turn also produces NADH.